Glycerol degradation via glycerol kinase pathway in Cellulomonas persica

Class: Polyol metabolism. Proteins placed by automatic annotation (unreviewed entries).

Sub-pathway: sn-glycerol 3-phosphate from glycerol
Step 1 of 1: glycerol kinase (EC 2.7.1.30). Genes: glpK (CPE01_31600, A0A510UXL8)
  glycerol + ATP = sn-glycerol 3-phosphate + ADP + H(+) [RHEA:21644]
